Glycerolipid metabolism in Prevotella jejuni (metagenomic species pangenome msp_1784)
Subsystem of Gut microbiome atlas model msp_1784, a genome-scale metabolic model of Prevotella jejuni (metagenomic species pangenome msp_1784). It holds 10 reactions.
The model file names no subsystems; reactions are grouped by the subsystem or pathway that their identifiers have in BiGG, VMH, KEGG or MetaCyc, so a group may be only a fragment of its pathway.

- NADH + H+ + D-Glyceraldehyde -> NAD + Glycerol in the cytosol. Glycerol:NAD+ oxidoreductase (EC 1.1.1.1, 1.1.1.2, 1.1.1.21, 1.1.1.72), no gene assigned.
- NADPH + H+ + Glycerone -> NADP + Glycerol in the cytosol. Glycerol:NADP+ 2-oxidoreductase (EC 1.1.1.156), no gene assigned.
- NADPH + H+ + D-Glyceraldehyde -> NADP + Glycerol in the cytosol. Glycerol:NADP+ oxidoreductase (EC 1.1.1.1, 1.1.1.2, 1.1.1.21, 1.1.1.72), no gene assigned.
- H2O + NAD + D-Glyceraldehyde -> NADH + 2 H+ + Glycerate in the cytosol. D-Glyceraldehyde:NAD+ oxidoreductase (EC 1.2.1.3), no gene assigned.
- Glycerol-3-phosphate + Acyl-CoA -> CoA + 1-Acyl-sn-glycerol 3-phosphate in the cytosol. acyl-CoA:sn-glycerol-3-phosphate 1-O-acyltransferase (EC 2.3.1.15), no gene assigned.
- 1-Acyl-sn-glycerol 3-phosphate + Acyl-CoA -> CoA + 1,2-diacyl-sn-glycerol 3-phosphate in the cytosol. 1-acylglycerol-3-phosphate O-acyltransferase (EC 2.3.1.51), no gene assigned.
- Phosphatidylglycerol + Diglucosyl-diacylglycerol <-> 1,2-Diacyl-sn-glycerol + Glycerophosphoglycoglycerolipid in the cytosol. Phosphatidylglycerol:membrane-derived-oligosaccharide-D-glucose (EC 2.7.8.20), no gene assigned.
- ATP + 1,2-Diacyl-sn-glycerol -> ADP + 1,2-diacyl-sn-glycerol 3-phosphate in the cytosol. ATP:1,2-diacylglycerol 3-phosphotransferase (EC 2.7.1.107), no gene assigned.
- H2O + 1,2-Diacyl-sn-glycerol -> Carboxylic acid + H+ + Glyceride in the cytosol. 1,2-Diacyl-sn-glycerol acylhydrolase (EC 3.1.1.3, 3.1.1.79), no gene assigned.
- H2O + DGDG -> Galactose + MGDG in the cytosol. Digalactosyl-diacylglycerol galactohydrolase (EC 3.2.1.22), no gene assigned.